Organism: Clostridium putrefaciens. Proteins placed by automatic annotation (unreviewed entries).

Sub-pathway: ppGpp from GTP
Step 1 of 2: GTP diphosphokinase (EC 2.7.6.5). Genes: relA_2 (NCTC9836_01725, A0A381J7Y7)
  GTP + ATP = guanosine 3'-diphosphate 5'-triphosphate + AMP [RHEA:22088]

Not placed at a step:
Other members. Genes: relA_1 (NCTC9836_00704, A0A381J7Q5)

Pathway: ppGpp biosynthesis (purine metabolism) in Clostridium putrefaciens.
